# RNA polymerase - Myroides profundi
KEGG pathway mpw03020
Organism: Myroides profundi (Prokaryotes > Bacteria > Bacteroidota > Myroides)
Derived from the reference map by orthology, which does not show that the pathway is active here.
Class: Genetic Information Processing > Transcription

## Genes
MPR_3211: DNA-directed RNA polymerase subunit beta [K03043; EC 2.7.7.6]
MPR_3210: DNA-directed RNA polymerase subunit beta' [K03046; EC 2.7.7.6]
MPR_3099: DNA-directed RNA polymerase subunit alpha [K03040; EC 2.7.7.6]
